Peptidyl-diphthamide biosynthesis in Chloebia gouldiae

Class: Protein modification. Proteins placed by automatic annotation (unreviewed entries).

Member: 2-(3-amino-3-carboxypropyl)histidine synthase (EC 2.5.1.108). Genes: DV515_00013807 (A0A3L8RZS8)
  L-histidyl-[translation elongation factor 2] + S-adenosyl-L-methionine = 2-[(3S)-amino-3-carboxypropyl]-L-histidyl-[translation elongation factor 2] + S-methyl-5'-thioadenosine + H(+) [RHEA:36783]
Member: diphthine methyl ester synthase (EC 2.1.1.314). Genes: DV515_00004973 (A0A3L8SPM6)
  2-[(3S)-amino-3-carboxypropyl]-L-histidyl-[translation elongation factor 2] + 4 S-adenosyl-L-methionine = diphthine methyl ester-[translation elongation factor 2] + 4 S-adenosyl-L-homocysteine + 3 H(+) [RHEA:42652]
Other members. Genes: DV515_00004825 (A0A3L8SPW3)
